# RNA biosynthesis > RNA polymerase II-dependent transcription > transcription termination

Organism: Cucumis sativus
Source: MapMan bin assignment (MapMan store resource 536)

RNA biosynthesis > RNA polymerase II-dependent transcription > transcription termination > helicase (SEN1) (1):
csav3_7g033630

RNA biosynthesis > RNA polymerase II-dependent transcription > transcription termination > R-loop removal (7):
- csav3_1g029920
- csav3_2g002770
- csav3_3g012560
- csav3_3g015890
- csav3_3g022220
- csav3_3g042080
- csav3_5g025720

Identifier: 15.3.6
Parent bin: RNA biosynthesis > RNA polymerase II-dependent transcription
Child terms with annotated genes: RNA biosynthesis > RNA polymerase II-dependent transcription > transcription termination > helicase (SEN1) (1); RNA biosynthesis > RNA polymerase II-dependent transcription > transcription termination > R-loop removal (7)
